EMBL GEMs Paenibacillus glucanolyticus 5162: Xylan Metabolism
Organism: Paenibacillus glucanolyticus 5162
6 reactions and 4 genes.
The model file names no subsystems; reactions are grouped by the subsystem or pathway that their identifiers have in BiGG, VMH, KEGG or MetaCyc, so a group may be only a fragment of its pathway.

- H2O + Xylan (4 backbone units, 1 glcur side chain) <-> D-Glucuronate + Xylotetraose in the cytosol. Alpha-glucuronidase, de-branching xylan, encoded by WP_036641159.1.
- 3 H2O + Xylotetraose <-> 4 D-Xylose in the cytosol. Exo-xylosidase, encoded by WP_036637323.1 or WP_036637963.1.
- 2 H2O + Xylotriose <-> 3 D-Xylose in the cytosol. Exo-xylosidase, encoded by WP_036637323.1 or WP_036637963.1.
- H2O + Xylobiose <-> 2 D-Xylose in the cytosol. Exo-xylosidase, encoded by WP_036637323.1 or WP_036637963.1.
- H2O + Xylan (12 backbone units, 3 glcur side chain) -> Xylan (4 backbone units, 1 glcur side chain) + Xylan (8 backbone units, 2 glcur side chain) in the extracellular space. Xylanase (endo-acting) (extracellular), encoded by WP_036636398.1.
- H2O + Xylan (8 backbone units, 2 glcur side chain) -> 2 Xylan (4 backbone units, 1 glcur side chain) in the extracellular space. Xylanase (endo-acting) (extracellular), encoded by WP_036636398.1.